One subsystem of AGORA2 Dorea formicigenerans ERR1203975, a genome-scale metabolic model of Dorea formicigenerans ERR1203975, version 2.01: 30 reactions and 18 genes.

1. CDP-glycerol polyglycerophosphate glycerophosphotransferase
   N-Acetyl-beta-D-mannosaminyl-1,4-N-acetyl-D- glucosaminyldiphosphoundecaprenol + 45 CDPglycerol <-> 45 CMP + 45 H+ + Prenol-45n teichoic acid  (cytosol)
   MetaNetX MNXR28650

2. D-alanine-polyphosphoribitol ligase
   45 D-alanine + 45 ATP + Prenol-45n teichoic acid -> 45 AMP + 45 H2O + 45 Diphosphate + Prenol-45n teichoic acid-alanine substituted  (cytosol)
   MetaNetX MNXR28649

3. Teichoic acid D-alanine substituted export
   Peptidoglycan polymer (n-1 subunits) + Prenol-45n teichoic acid-alanine substituted <-> glycerol teichoic acid (n=45), linked, D-ala substituted + Undecaprenyl phosphate  (cytosol)
   Genes: unknown gene and (ERR1203975.contigs.RAST.CDS.2862 or ERR1203975.contigs.RAST.CDS.3000)
   MetaNetX MNXR28654

4. UDP-N-acetylglucosamine:undecaprenylphosphate N-acetylglucosamine -1-phosphate transferase, EC 2.7.8.33
   UDP-N-acetyl-alpha-D-glucosamine(2-) + Undecaprenyl phosphate -> UMP + Undecaprenyl diphospho N-acetyl-glucosamine  (cytosol)
   MetaNetX MNXR81467

5. Minor teichoic acid synthesis (n=30)
   H2O + 30 UDP-N-acetyl-D-galactosamine(2-) + 30 UDPglucose <-> minor teichoic acid (acetylgalactosamine glucose phosphate, n=30) + 30 UDP + 30 UMP  (cytosol)
   MetaNetX MNXR84311

6. teichuronic acid n=45 unlinked GalNAc-GlcA repeated
   45 UDP-N-acetyl-D-galactosamine(2-) + 45 UDP-D-glucuronate <-> 45 H+ + teichuronic acid (GlcA + GalNac, 45 repeating unit) + 45 UDP + 45 UMP  (cytosol)
   Genes: unknown genes and ERR1203975.contigs.RAST.CDS.1456 and unknown genes
   MetaNetX MNXR67395

7. phospho-N-acetylmuramoyl-pentapeptide-transferase (gamma-glutamate), EC 2.7.8.13
   UDP-N-acetylmuramoyl-L-alanyl-gamma-D-glutamyl-L-lysyl-D-alanyl-D-alanine + Undecaprenyl phosphate -> Undecaprenyl-diphospho-N-acetylmuramoyl-L-alanyl-gamma-D-glutamyl-L-lysyl-D-alanyl-D-alanine + UMP  (cytosol)
   Genes: ERR1203975.contigs.RAST.CDS.2926
   MetaNetX MNXR55822

8. UDP-N-acetylglucosamine-N-acetylmuramyl-(pentapeptide)pyrophosphoryl-undecaprenol N-acetylglucosamine transferase, EC 2.4.1.227
   Undecaprenyl-diphospho-N-acetylmuramoyl-L-alanyl-gamma-D-glutamyl-L-lysyl-D-alanyl-D-alanine + UDP-N-acetyl-alpha-D-glucosamine(2-) -> H+ + Undecaprenyl-diphospho-N-acetylmuramoyl-(N-acetylglucosamine)-L-alanyl-gamma-D-glutamyl-L-lysyl-D-alanyl-D-alanine + UDP  (cytosol)
   Genes: ERR1203975.contigs.RAST.CDS.777
   MetaNetX MNXR55984

9. glutamine synthetase (uaaGgla), EC 6.3.1.2
   ATP + Ammonium + Undecaprenyl-diphospho-N-acetylmuramoyl-(N-acetylglucosamine)-L-alanyl-gamma-D-glutamyl-L-lysyl-D-alanyl-D-alanine -> ADP + H+ + phosphate + Undecaprenyl-diphospho-N-acetylmuramoyl-(N-acetylglucosamine)-L-alanyl-D-isoglutaminyl-L-lysyl-D-alanyl-D-alanine  (cytosol)
   Genes: ERR1203975.contigs.RAST.CDS.867
   MetaNetX MNXR83020

10. phospho-N-acetylmuramoyl-pentapeptide-transferase (meso-2,6-diaminopimelate), EC 2.7.8.13
   Undecaprenyl phosphate + UDP-N-acetylmuramoyl-L-alanyl-D-glutamyl-meso-2,6-diaminopimeloyl-D-alanyl-D-alanine -> Undecaprenyl-diphospho-N-acetylmuramoyl-L-alanyl-D-glutamyl-meso-2,6-diaminopimeloyl-D-alanyl-D-alanine + UMP  (cytosol)
   Genes: ERR1203975.contigs.RAST.CDS.2926
   MetaNetX MNXR4101

11. UDP-N-acetylglucosamine-N-acetylmuramyl-(pentapeptide)pyrophosphoryl-undecaprenol N-acetylglucosamine transferase, EC 2.4.1.227
   UDP-N-acetyl-alpha-D-glucosamine(2-) + Undecaprenyl-diphospho-N-acetylmuramoyl-L-alanyl-D-glutamyl-meso-2,6-diaminopimeloyl-D-alanyl-D-alanine -> H+ + Undecaprenyl-diphospho-N-acetylmuramoyl-(N-acetylglucosamine)-L-ala-D-glu-meso-2,6-diaminopimeloyl-D-ala-D-ala + UDP  (cytosol)
   Genes: ERR1203975.contigs.RAST.CDS.777
   MetaNetX MNXR55985

12. glutamine synthetase (uaagmda), EC 6.3.1.2
   ATP + Ammonium + Undecaprenyl-diphospho-N-acetylmuramoyl-(N-acetylglucosamine)-L-ala-D-glu-meso-2,6-diaminopimeloyl-D-ala-D-ala -> ADP + H+ + phosphate + Undecaprenyl-diphospho-N-acetylmuramoyl-(N-acetylglucosamine)-L-alanyl-D-glutaminyl-meso-2,6-diaminopimeloyl-D-alanyl-D-alanine  (cytosol)
   Genes: ERR1203975.contigs.RAST.CDS.867
   MetaNetX MNXR83021

13. Peptidoglycan subunit synthesis
   Peptidoglycan polymer (n-1 subunits) + H+ + Undecaprenyl-diphospho-N-acetylmuramoyl-(N-acetylglucosamine)-L-ala-D-glu-meso-2,6-diaminopimeloyl-D-ala-D-ala -> Peptidoglycan polymer (n subunits) + CO2 + Undecaprenyl diphosphate  (cytosol)
   Genes: ERR1203975.contigs.RAST.CDS.1694
   MetaNetX MNXR67415

14. undecaprenyl-diphosphatase, EC 3.6.1.27
   H2O + Undecaprenyl diphosphate -> H+ + phosphate + Undecaprenyl phosphate  (cytosol)
   Genes: ERR1203975.contigs.RAST.CDS.1111
   MetaNetX MNXR55989

15. Teichoic acid glucose substituted export
   Peptidoglycan polymer (n-1 subunits) + Prenol-45n teichoic acid-glucose substituted <-> glycerol teichoic acid (n=45), linked, glucose substituted + Undecaprenyl phosphate  (cytosol)
   Genes: unknown gene and (ERR1203975.contigs.RAST.CDS.2862 or ERR1203975.contigs.RAST.CDS.3000)
   MetaNetX MNXR28653

16. Teichoic acid unsubstituted export
   Peptidoglycan polymer (n-1 subunits) + Prenol-45n teichoic acid <-> glycerol teichoic acid (n=45), linked, unsubstituted + Undecaprenyl phosphate  (cytosol)
   Genes: (ERR1203975.contigs.RAST.CDS.2862 or ERR1203975.contigs.RAST.CDS.3000) and unknown gene
   MetaNetX MNXR28652

17. Polyglycerol-phosphate alpha-glucosyltransferase
   Prenol-45n teichoic acid + 45 UDPglucose <-> 45 H+ + Prenol-45n teichoic acid-glucose substituted + 45 UDP  (cytosol)
   MetaNetX MNXR80491

18. glucosamine-1-phosphate N-acetyltransferase, EC 2.3.1.157
   Acetyl-CoA + D-Glucosamine 1-phosphate -> N-Acetyl-D-glucosamine 1-phosphate + CoA + H+  (cytosol)
   Genes: unknown gene and ERR1203975.contigs.RAST.CDS.2573
   MetaNetX MNXR2417

19. glutamine synthetase (uaaAgld), EC 6.3.1.2
   ATP + Ammonium + Undecaprenyl-diphospho-N-acetylmuramoyl-(N-acetylglucosamine)-L-alanyl-D-glutamyl-L-lysyl-D-alanyl-D-alanine -> ADP + H+ + phosphate + Undecaprenyl-diphospho-N-acetylmuramoyl-(N-acetylglucosamine)-L-alanyl-D-glutaminyl-L-lysyl-D-alanyl-D-alanine  (cytosol)
   Genes: ERR1203975.contigs.RAST.CDS.867
   MetaNetX MNXR83019

20. Hexadecanoyl(palmitoyl)-glycerol-3-phosphate O-acyltransferase
   Glycerol 3-phosphate + fa6coa,Iso-C16:0 CoA Isohexadecanoyl-CoA <-> 1-hexadecanoyl-sn-glycerol 3-phosphate + CoA  (cytosol)
   Genes: ERR1203975.contigs.RAST.CDS.1790 and ERR1203975.contigs.RAST.CDS.2412
   MetaNetX MNXR80496

21. phosphoglucosamine mutase, EC 5.4.2.10
   D-Glucosamine 1-phosphate <-> D-Glucosamine 6-phosphate  (cytosol)
   Genes: ERR1203975.contigs.RAST.CDS.2277
   MetaNetX MNXR4183

22. Stearoyl-glycerol-3-phosphate O-acyltransferase
   Glycerol 3-phosphate + Stearoyl-CoA (n-C18:0CoA) -> 1-octadecanoyl-sn-glycerol 3-phosphate + CoA  (cytosol)
   Genes: ERR1203975.contigs.RAST.CDS.2412 and ERR1203975.contigs.RAST.CDS.1790
   MetaNetX MNXR92341

23. Tetradecanoyl-CoA(myristoyl)-glycerol-3-phosphate O-acyltransferase
   Glycerol 3-phosphate + Tetradecanoyl-CoA (n-C14:0CoA) <-> 1-tetradecanoyl-sn-glycerol 3-phosphate + CoA  (cytosol)
   Genes: ERR1203975.contigs.RAST.CDS.1790 and ERR1203975.contigs.RAST.CDS.2412
   MetaNetX MNXR28660

24. DTDP-4-Dehydrorhamnose 3, 5-Epimerase, EC 5.1.3.13
   dTDP-4-dehydro-6-deoxy-alpha-D-glucose(2-) -> dTDP-4-dehydro-6-deoxy-L-mannose(2-)  (cytosol)
   Genes: ERR1203975.contigs.RAST.CDS.2872
   MetaNetX MNXR74752

25. UDP-N-acetylenolpyruvoylglucosamine reductase, EC 1.1.1.158
   H+ + NADPH + UDP-N-acetyl-3-O-(1-carboxyvinyl)-D-glucosamine -> NADP+ + UDP-N-acetylmuramate  (cytosol)
   Genes: ERR1203975.contigs.RAST.CDS.393
   MetaNetX MNXR55988

26. UDP-N-acetylmuramoyl-L-alanine synthetase, EC 6.3.2.8
   L-alanine + ATP + UDP-N-acetylmuramate -> ADP + H+ + phosphate + UDP-N-acetylmuramoyl-L-alanine  (cytosol)
   Genes: ERR1203975.contigs.RAST.CDS.2723
   MetaNetX MNXR55986

27. UDP-N-acetylmuramoyl-L-alanyl-D-glutamate synthetase, EC 6.3.2.9
   ATP + D-Glutamate + UDP-N-acetylmuramoyl-L-alanine -> ADP + H+ + phosphate + UDP-N-acetylmuramoyl-L-alanyl-D-glutamate  (cytosol)
   Genes: ERR1203975.contigs.RAST.CDS.2928
   MetaNetX MNXR5205

28. UDP-N-acetylmuramoyl-L-alanyl-D-glutamyl-meso-2,6-diaminopimelate synthetase, EC 6.3.2.13
   meso-2,6-Diaminoheptanedioate + ATP + UDP-N-acetylmuramoyl-L-alanyl-D-glutamate -> ADP + H+ + phosphate + UDP-N-acetylmuramoyl-L-alanyl-D-gamma-glutamyl-meso-2,6-diaminopimelate  (cytosol)
   Genes: ERR1203975.contigs.RAST.CDS.2001
   MetaNetX MNXR5186

29. UDP-N-acetylmuramoyl-L-alanyl-D-glutamyl-meso-2,6-diaminopimeloyl-D-alanyl-D-alanine synthetase, EC 6.3.2.15
   D-Alanyl-D-alanine + ATP + UDP-N-acetylmuramoyl-L-alanyl-D-gamma-glutamyl-meso-2,6-diaminopimelate -> ADP + H+ + phosphate + UDP-N-acetylmuramoyl-L-alanyl-D-glutamyl-meso-2,6-diaminopimeloyl-D-alanyl-D-alanine  (cytosol)
   MetaNetX MNXR5251

30. Undecaprenyl diphosphate synthase, EC 2.5.1.31
   Farnesyl diphosphate + 8 Isopentenyl diphosphate -> 8 Diphosphate + Undecaprenyl diphosphate  (cytosol)
   Genes: ERR1203975.contigs.RAST.CDS.1719
   MetaNetX MNXR55990

Subsystem: Cell wall biosynthesis